Pathway: Quorum sensing - Rahnella aceris Y9602
KEGG pathway rah02024
Organism: Rahnella aceris Y9602 (Prokaryotes > Bacteria > Enterobacteria > Rahnella)
Genes are placed on KEGG's reference pathway by orthology. The organism may not use every step.
Class: Cellular Processes > Cellular community - prokaryotes

[Interactions and regulation (reference wiring, genes placed by orthology)]
- Rahaq_3666 [qseC] activates Rahaq_3667 [qseB], Rahaq_3171 [kdpE] and Rahaq_1022 [glrR] by phosphorylation.
- Rahaq_3667 [qseB] induces expression of Rahaq_1770 [flhD] and Rahaq_1771 [flhC].
- Rahaq_1020 [glrK] activates Rahaq_1022 [glrR] by phosphorylation.
- Rahaq_0699 [luxS] is linked to R-THMF (relation type not given).
- R-THMF is linked to Rahaq_2587 [lsrR] (relation type not given).
- Rahaq_2587 [lsrR] represses expression of Rahaq_2586 [lsrA], Rahaq_2583 [lsrB], Rahaq_2585 [lsrC], Rahaq_2584 [lsrD], Rahaq_2582 [lsrF], Rahaq_2581 [lsrG], Rahaq_2588 [lsrK] and Rahaq_2587 [lsrR].
- Rahaq_0529 [rpfF] is linked to Rahaq_0530 [gmr] via cis-2-Dodecenoic acid.
- Rahaq_0530 [gmr] acts indirectly on Rahaq_1295 [bapA].
- Rahaq_0287 [crp] induces expression of Rahaq_4091 [zur].

[Genes]
- Rahaq_0699: quorum-sensing autoinducer 2 (AI-2), LuxS [K07173; EC 4.4.1.21]
- Rahaq_0427: RNA chaperone Hfq [K03666]
- Rahaq_2617: anthranilate synthase component I [K01657; EC 4.1.3.27]
- Rahaq_2618: glutamine amidotransferase of anthranilate synthase [K01658; EC 4.1.3.27]
- Rahaq_0730: phospho-2-dehydro-3-deoxyheptonate aldolase [K01626; EC 2.5.1.54]
- Rahaq_2807: phospho-2-dehydro-3-deoxyheptonate aldolase [K01626; EC 2.5.1.54]
- Rahaq_3130: phospho-2-dehydro-3-deoxyheptonate aldolase [K01626; EC 2.5.1.54]
- Rahaq_3666: integral membrane sensor signal transduction histidine kinase [K07645; EC 2.7.13.3]
- Rahaq_3667: two component transcriptional regulator, winged helix family [K07666]
- Rahaq_1020: integral membrane sensor signal transduction histidine kinase [K07711; EC 2.7.13.3]
- Rahaq_1022: putative two component, sigma54 specific, transcriptional regulator [K07715]
- Rahaq_1770: flagellar transcriptional activator [K02403]
- Rahaq_1771: flagellar transcriptional activator FlhC [K02402]
- Rahaq_3171: two component transcriptional regulator, winged helix family [K07667]
- Rahaq_2583: ABC transporter, perplasmic sugar binding protein [K10555]
- Rahaq_2585: inner-membrane translocator [K10556]
- Rahaq_2584: inner-membrane translocator [K10557]
- Rahaq_2586: ABC transporter related protein [K10558]
- Rahaq_2588: Carbohydrate kinase, FGGY-like protein [K11216; EC 2.7.1.189]
- Rahaq_2587: transcriptional regulator, DeoR family [K11531]
- Rahaq_2582: deoxyribose-phosphate aldolase/phospho-2-dehydro-3-deoxyheptonate aldolase [K08321; EC 2.3.1.245]
- Rahaq_2581: Antibiotic biosynthesis monooxygenase [K11530; EC 5.3.1.32]
- Rahaq_0610: hypothetical protein [K20268]
- Rahaq_3696: extracellular solute-binding protein family 1 [K02055]
- Rahaq_4109: extracellular solute-binding protein family 1 [K02055]
- Rahaq_4737: extracellular solute-binding protein family 1 [K02055]
- Rahaq_5046: extracellular solute-binding protein family 1 [K02055]
- Rahaq_3697: binding-protein-dependent transport systems inner membrane component [K02053]
- Rahaq_4106: binding-protein-dependent transport systems inner membrane component [K02053]
- Rahaq_4739: binding-protein-dependent transport systems inner membrane component [K02053]
- Rahaq_5048: binding-protein-dependent transport systems inner membrane component [K02053]
- Rahaq_3698: binding-protein-dependent transport systems inner membrane component [K02054]
- Rahaq_4107: binding-protein-dependent transport systems inner membrane component [K02054]
- Rahaq_4738: binding-protein-dependent transport systems inner membrane component [K02054]
- Rahaq_5047: binding-protein-dependent transport systems inner membrane component [K02054]
- Rahaq_3699: ABC transporter related protein [K02052]
- Rahaq_4105: ABC transporter related protein [K02052]
- Rahaq_4734: spermidine/putrescine ABC transporter ATPase subunit [K02052]
- Rahaq_5049: ABC transporter related protein [K02052]
- Rahaq_2733: Extracellular ligand-binding receptor [K01999]
- Rahaq_4193: Extracellular ligand-binding receptor [K01999]
- Rahaq_4896: Extracellular ligand-binding receptor [K01999]
- Rahaq_2732: inner-membrane translocator [K01997]
- Rahaq_4192: inner-membrane translocator [K01997]
- Rahaq_4895: inner-membrane translocator [K01997]
- Rahaq_2731: inner-membrane translocator [K01998]
- Rahaq_4191: inner-membrane translocator [K01998]
- Rahaq_4894: inner-membrane translocator [K01998]
- Rahaq_2730: ABC transporter related protein [K01995]
- Rahaq_4190: ABC transporter related protein [K01995]
- Rahaq_4893: ABC transporter related protein [K01995]
- Rahaq_2729: ABC transporter related protein [K01996]
- Rahaq_4189: ABC transporter related protein [K01996]
- Rahaq_4892: ABC transporter related protein [K01996]
- Rahaq_1931: regulatory protein LuxR [K07781]
- Rahaq_3809: regulatory protein LuxR [K07781]
- Rahaq_0529: Enoyl-CoA hydratase/isomerase [K13816]
- Rahaq_0530: diguanylate cyclase/phosphodiesterase with PAS/PAC sensor(s) [K14051; EC 3.1.4.52]
- Rahaq_1295: PKD domain containing protein [K20276]
- Rahaq_2004: AMP-dependent synthetase and ligase [K01897; EC 6.2.1.3]
- Rahaq_3744: AMP-dependent synthetase and ligase [K01897; EC 6.2.1.3]
- Rahaq_0287: transcriptional regulator, Crp/Fnr family [K10914]
- Rahaq_4091: ferric uptake regulator, Fur family [K09823]
- Rahaq_2602: GTP cyclohydrolase II [K01497; EC 3.5.4.25]
- Rahaq_3378: riboflavin biosynthesis protein RibD [K11752; EC 3.5.4.26, 1.1.1.193]
- Rahaq_1393: protein of unknown function DUF606 [K09936]
- Rahaq_1394: protein of unknown function DUF606 [K09936]
- Rahaq_0746: RND efflux system, outer membrane lipoprotein, NodT family [K18139]
- Rahaq_0800: RND efflux system, outer membrane lipoprotein, NodT family [K18139]
- Rahaq_0807: RND efflux system, outer membrane lipoprotein, NodT family [K18139]
- Rahaq_4822: RND efflux system, outer membrane lipoprotein, NodT family [K18139]
- Rahaq_2063: extracellular solute-binding protein family 5 [K15580]
- Rahaq_2640: extracellular solute-binding protein family 5 [K15580]
- Rahaq_2915: extracellular solute-binding protein family 5 [K15580]
- Rahaq_2639: binding-protein-dependent transport systems inner membrane component [K15581]
- Rahaq_2638: binding-protein-dependent transport systems inner membrane component [K15582]
- Rahaq_2637: oligopeptide/dipeptide ABC transporter, ATPase subunit [K15583]
- Rahaq_2636: oligopeptide/dipeptide ABC transporter, ATPase subunit [K10823]
- Rahaq_0091: extracellular solute-binding protein family 5 [K02035]
- Rahaq_1658: extracellular solute-binding protein family 5 [K02035]
- Rahaq_1737: extracellular solute-binding protein family 5 [K02035]
- Rahaq_2259: extracellular solute-binding protein family 5 [K02035]
- Rahaq_2313: extracellular solute-binding protein family 5 [K02035]
- Rahaq_2405: extracellular solute-binding protein family 5 [K02035]
- Rahaq_2420: extracellular solute-binding protein family 5 [K02035]
- Rahaq_2448: extracellular solute-binding protein family 5 [K02035]
- Rahaq_2453: extracellular solute-binding protein family 5 [K02035]
- Rahaq_2675: extracellular solute-binding protein family 5 [K02035]
- Rahaq_3024: extracellular solute-binding protein family 5 [K02035]
- Rahaq_4598: extracellular solute-binding protein family 5 [K02035]
- Rahaq_4716: extracellular solute-binding protein family 5 [K02035]
- Rahaq_4730: extracellular solute-binding protein family 5 [K02035]
- Rahaq_4793: extracellular solute-binding protein family 5 [K02035]
- Rahaq_4811: extracellular solute-binding protein family 5 [K02035]
- Rahaq_4865: extracellular solute-binding protein family 5 [K02035]
- Rahaq_0090: binding-protein-dependent transport systems inner membrane component [K02033]
- Rahaq_1657: binding-protein-dependent transport systems inner membrane component [K02033]
- Rahaq_1736: binding-protein-dependent transport systems inner membrane component [K02033]
- Rahaq_2260: binding-protein-dependent transport systems inner membrane component [K02033]
- Rahaq_2406: binding-protein-dependent transport systems inner membrane component [K02033]
- Rahaq_2419: binding-protein-dependent transport systems inner membrane component [K02033]
- Rahaq_2452: binding-protein-dependent transport systems inner membrane component [K02033]
- Rahaq_2674: binding-protein-dependent transport systems inner membrane component [K02033]
- Rahaq_3025: binding-protein-dependent transport systems inner membrane component [K02033]
- Rahaq_4602: binding-protein-dependent transport systems inner membrane component [K02033]
- Rahaq_4712: binding-protein-dependent transport systems inner membrane component [K02033]
- Rahaq_4729: binding-protein-dependent transport systems inner membrane component [K02033]
- Rahaq_4794: binding-protein-dependent transport systems inner membrane component [K02033]
- Rahaq_4810: binding-protein-dependent transport systems inner membrane component [K02033]
- Rahaq_4866: binding-protein-dependent transport systems inner membrane component [K02033]
- Rahaq_0089: binding-protein-dependent transport systems inner membrane component [K02034]
- Rahaq_1656: ABC transporter related protein [K02031]
- Rahaq_1735: binding-protein-dependent transport systems inner membrane component [K02034]
- Rahaq_2261: binding-protein-dependent transport systems inner membrane component [K02034]
- Rahaq_2314: binding-protein-dependent transport systems inner membrane component [K02034]
- Rahaq_2407: binding-protein-dependent transport systems inner membrane component [K02034]
- Rahaq_2418: binding-protein-dependent transport systems inner membrane component [K02034]
- Rahaq_2451: binding-protein-dependent transport systems inner membrane component [K02034]
- Rahaq_2673: binding-protein-dependent transport systems inner membrane component [K02034]
- Rahaq_3026: binding-protein-dependent transport systems inner membrane component [K02034]
- Rahaq_4601: binding-protein-dependent transport systems inner membrane component [K02034]
- Rahaq_4711: binding-protein-dependent transport systems inner membrane component [K02034]
- Rahaq_4728: binding-protein-dependent transport systems inner membrane component [K02034]
- Rahaq_4795: binding-protein-dependent transport systems inner membrane component [K02034]
- Rahaq_4867: binding-protein-dependent transport systems inner membrane component [K02034]
- Rahaq_0088: ABC transporter related protein [K02031]
- Rahaq_1734: ABC transporter related protein [K02031]
- Rahaq_2262: ABC transporter related protein [K02031]
- Rahaq_2320: ABC transporter related protein [K02031]
- Rahaq_2403: oligopeptide/dipeptide ABC transporter, ATPase subunit [K02031]
- Rahaq_2417: ABC transporter related protein [K02031]
- Rahaq_2450: ABC transporter related protein [K02031]
- Rahaq_2651: ABC transporter related protein [K02031]
- Rahaq_2672: oligopeptide/dipeptide ABC transporter, ATPase subunit [K02031]
- Rahaq_3027: ABC transporter related protein [K02031]
- Rahaq_4600: oligopeptide/dipeptide ABC transporter, ATPase subunit [K02031]
- Rahaq_4710: ABC transporter related protein [K02031]
- Rahaq_4727: oligopeptide/dipeptide ABC transporter, ATPase subunit [K02031]
- Rahaq_4796: ABC transporter related protein [K02031]
- Rahaq_4814: ABC transporter related protein [K02031]
- Rahaq_4868: ABC transporter related protein [K02031]
- Rahaq_0087: ABC transporter related protein [K02032]
- Rahaq_1655: ABC transporter related protein [K02032]
- Rahaq_2263: ABC transporter related protein [K02032]
- Rahaq_2404: oligopeptide/dipeptide ABC transporter, ATPase subunit [K02032]
- Rahaq_2449: ABC transporter related protein [K02032]
- Rahaq_2671: oligopeptide/dipeptide ABC transporter, ATPase subunit [K02032]
- Rahaq_4599: oligopeptide/dipeptide ABC transporter, ATPase subunit [K02032]
- Rahaq_4726: oligopeptide/dipeptide ABC transporter, ATPase subunit [K02032]
- Rahaq_4797: ABC transporter related protein [K02032]
- Rahaq_4813: ABC transporter related protein [K02032]
- Rahaq_0160: deoxyribose-phosphate aldolase/phospho-2-dehydro-3-deoxyheptonate aldolase [K01635; EC 4.1.2.40]
- Rahaq_4436: membrane protein insertase, YidC/Oxa1 family domain containing [K03217]
- Rahaq_4139: preprotein translocase, SecE subunit [K03073]
- Rahaq_0483: preprotein translocase, SecG subunit [K03075]
- Rahaq_0362: preprotein translocase, SecY subunit [K03076]
- Rahaq_3383: preprotein translocase, YajC subunit [K03210]
- Rahaq_3722: preprotein translocase, SecA subunit [K03070; EC 7.4.2.8]
- Rahaq_4198: signal recognition particle-docking protein FtsY [K03110]
- Rahaq_4331: protein-export protein SecB [K03071]
- Rahaq_0702: signal recognition particle protein [K03106; EC 3.6.5.4]
